Pyridoxine 5'-phosphate biosynthesis in Enterovibrio nigricans DSM 22720

Class: Cofactor biosynthesis. Proteins placed by automatic annotation (unreviewed entries).

Sub-pathway: pyridoxine 5'-phosphate from D-erythrose 4-phosphate
Step 1 of 5: erythrose-4-phosphate dehydrogenase (EC 1.2.1.72). Genes: epd (SAMN02745132_00369, A0A1T4TYN7)
  D-erythrose 4-phosphate + NAD(+) + H2O = 4-phospho-D-erythronate + NADH + 2 H(+) [RHEA:12056]
Step 2 of 5: 4-phosphoerythronate dehydrogenase (EC 1.1.1.290). Genes: pdxB (SAMN02745132_00966, A0A1T4U876)
  4-phospho-D-erythronate + NAD(+) = (R)-3-hydroxy-2-oxo-4-phosphooxybutanoate + NADH + H(+) [RHEA:18829]
Step 3 of 5: phosphoserine transaminase (EC 2.6.1.52). Genes: serC (SAMN02745132_00788, A0A1T4U5Q9)
  O-phospho-L-serine + 2-oxoglutarate = 3-phosphooxypyruvate + L-glutamate [RHEA:14329]
  4-(phosphooxy)-L-threonine + 2-oxoglutarate = (R)-3-hydroxy-2-oxo-4-phosphooxybutanoate + L-glutamate [RHEA:16573]
Step 4 of 5: 4-hydroxythreonine-4-phosphate dehydrogenase (EC 1.1.1.262). Genes: pdxA (SAMN02745132_00567, A0A1T4U267)
  4-(phosphooxy)-L-threonine + NAD(+) = 3-amino-2-oxopropyl phosphate + CO2 + NADH [RHEA:32275]
Step 5 of 5: pyridoxine 5'-phosphate synthase (EC 2.6.99.2). Genes: pdxJ (SAMN02745132_00392, A0A1T4TZ08)
  3-amino-2-oxopropyl phosphate + 1-deoxy-D-xylulose 5-phosphate = pyridoxine 5'-phosphate + phosphate + 2 H2O + H(+) [RHEA:15265]
